MapMan bin: Cell cycle organisation > organellar DNA replication > DNA gyrase complex
Species: Davidia involucrata
Database: MapMan bin assignment (PLAZA 5.0)
Identifier: 13.5.3
Parent bin: Cell cycle organisation > organellar DNA replication
Child terms with annotated genes: Cell cycle organisation > organellar DNA replication > DNA gyrase complex > subunit A (1); Cell cycle organisation > organellar DNA replication > DNA gyrase complex > subunit B (1)

Cell cycle organisation > organellar DNA replication > DNA gyrase complex > subunit A (1):
- Dinv24598

Cell cycle organisation > organellar DNA replication > DNA gyrase complex > subunit B (1):
Dinv06172
